Organism: Chenopodium quinoa
Source: MapMan bin assignment (PLAZA 5.0)

Genes assigned to this bin (2):
- LOC110733220 (187-kDa microtubule-associated protein AIR9-like)
- AUR62042015

MapMan bin: Cell cycle organisation > cytokinesis > cell-plate formation > cell plate maturation factor (AIR9)
Identifier: 13.4.2.5
Parent bin: Cell cycle organisation > cytokinesis > cell-plate formation
